Pathway: Ascorbate and aldarate metabolism - Vreelandella piezotolerans
KEGG pathway hpiz00053
Organism: Vreelandella piezotolerans (Prokaryotes > Bacteria > other Gammaproteobacteria > Vreelandella)
Projected from a reference pathway through KEGG orthologs, so not all of it need apply to this organism.
Class: Metabolism > Carbohydrate metabolism

Reactions
- UDP-glucose => UDP-glucuronate. UDP-glucose + H2O + 2 NAD+ <=> UDP-glucuronate + 2 NADH + 2 H+ (R00286, EC 1.1.1.22). Catalysed by UDPglucose 6-dehydrogenase: GYM47_08735, GYM47_11495.
- D-Glucuronolactone <=> D-Glucarate. D-Glucuronolactone + NAD+ + 2 H2O <=> D-Glucarate + NADH + H+ (R02957, EC 1.2.1.3). Catalysed by aldehyde dehydrogenase (NAD+): GYM47_15910.
- 2,5-Dioxopentanoate <=> 2-Oxoglutarate. 2,5-Dioxopentanoate + NADP+ + H2O <=> 2-Oxoglutarate + NADPH + H+ (R00264, EC 1.2.1.3). Catalysed by aldehyde dehydrogenase (NAD+): GYM47_15910.
